# Bacterial secretion system - Glutamicibacter ectropisis
KEGG pathway gey03070
Organism: Glutamicibacter ectropisis (Prokaryotes > Bacteria > Actinomycetota > Glutamicibacter)
Derived from the reference map by orthology, which does not show that the pathway is active here.
Only part of this genome's gene assignments is listed here.
Class: Environmental Information Processing > Membrane transport

## Genes
secA (QMQ05_10270): preprotein translocase subunit SecA [K03070; EC 7.4.2.8]
secE (QMQ05_11715): preprotein translocase subunit SecE [K03073]
secF (QMQ05_08545): preprotein translocase subunit SecF [K03074]
secG (QMQ05_09370): preprotein translocase subunit SecG [K03075]
secY (QMQ05_11520): preprotein translocase subunit SecY [K03076]
ffh (QMQ05_07325): signal recognition particle subunit SRP54 [K03106; EC 3.6.5.4]
ftsY (QMQ05_07290): fused signal recognition particle receptor [K03110]
tatA (QMQ05_08050): sec-independent protein translocase protein TatA [K03116]
tatC (QMQ05_08055): sec-independent protein translocase protein TatC [K03118]
yajC (QMQ05_08555): preprotein translocase subunit YajC [K03210]
yidC (QMQ05_16905): YidC/Oxa1 family membrane protein insertase [K03217]
